Organism: Chenopodium quinoa
Source: MapMan bin assignment (MapMan store resource 546)

Genes assigned to this bin (2):
- aur62007499-ra
- aur62039952-ra

MapMan bin: Carbohydrate metabolism > fermentation > lactic acid fermentation > L-lactate dehydrogenase
Identifier: 3.11.2.1
Parent bin: Carbohydrate metabolism > fermentation > lactic acid fermentation
